Organism: Tilletia indica. Proteins placed by automatic annotation (unreviewed entries).

Member: tetrahydrofolate synthase (EC 6.3.2.17). Genes: A4X13_0g568 (A0A177TMK8)
  (6S)-5,6,7,8-tetrahydrofolyl-(gamma-L-Glu)(n) + L-glutamate + ATP = (6S)-5,6,7,8-tetrahydrofolyl-(gamma-L-Glu)(n+1) + ADP + phosphate + H(+) [RHEA:10580]
Other members. Genes: A4X13_0g1014 (A0A177TUK0)

Pathway: tetrahydrofolylpolyglutamate biosynthesis (cofactor biosynthesis) in Tilletia indica.
